Organism: Helianthus annuus
Source: MapMan bin assignment (PLAZA 5.0)

Genes assigned to this bin (1):
- HanXRQChr03g0092051

MapMan bin: RNA processing > pre-mRNA splicing > spliceosome-associated non-snRNP MOS4-associated complex (MAC) > associated components > component ISY1/MAC8
Identifier: 16.2.5.2.4
Parent bin: RNA processing > pre-mRNA splicing > spliceosome-associated non-snRNP MOS4-associated complex (MAC) > associated components
